Aeromonas_bestiarum_S12_bc12_testmultiplegenomes (TheMEMOLab/SalmonMicrobialGenomeAtlas_SMGA): Reactions with no subsystem
Organism: Aeromonas bestiarum
18 reactions and 51 genes.

1. ATP synthase (four protons for one ATP), EC 3.6.3.14
   ADP [cytosol] + 4 H+ [extracellular space] + phosphate [cytosol] <=> ATP [cytosol] + H2O [cytosol] + 3 H+ [cytosol]
   Genes: Aeromonas_bestiarum_S12_bc12__testmultiplegenomes.RAST.CDS.4443 or Aeromonas_bestiarum_S12_bc12__testmultiplegenomes.RAST.CDS.4442 or (Aeromonas_bestiarum_S12_bc12__testmultiplegenomes.RAST.CDS.4447 and Aeromonas_bestiarum_S12_bc12__testmultiplegenomes.RAST.CDS.4444 and Aeromonas_bestiarum_S12_bc12__testmultiplegenomes.RAST.CDS.4448 and Aeromonas_bestiarum_S12_bc12__testmultiplegenomes.RAST.CDS.4445 and Aeromonas_bestiarum_S12_bc12__testmultiplegenomes.RAST.CDS.4446 and Aeromonas_bestiarum_S12_bc12__testmultiplegenomes.RAST.CDS.4440) or Aeromonas_bestiarum_S12_bc12__testmultiplegenomes.RAST.CDS.4441

2. formate dehydrogenase (quinone-8: 2 protons), EC 1.2.2.1
   Formate [cytosol] + 3 H+ [cytosol] + Ubiquinone-8 [cytosol] => CO2 [cytosol] + 2 H+ [extracellular space] + Ubiquinol-8 [cytosol]
   Genes: (Aeromonas_bestiarum_S12_bc12__testmultiplegenomes.RAST.CDS.2435 or Aeromonas_bestiarum_S12_bc12__testmultiplegenomes.RAST.CDS.2434) and Aeromonas_bestiarum_S12_bc12__testmultiplegenomes.RAST.CDS.1195

3. flavin reductase (NAD), EC 1.5.1.36, 1.5.1.41
   H+ + NADH + Riboflavin => NAD+ + Reduced riboflavin  (cytosol)
   Genes: Aeromonas_bestiarum_S12_bc12__testmultiplegenomes.RAST.CDS.4493

4. frdo, EC 1.18.1.2
   Reduced ferredoxin + NADP+ => Oxidized ferredoxin + H+ + NADPH  (cytosol)
   Genes: Aeromonas_bestiarum_S12_bc12__testmultiplegenomes.RAST.CDS.3753

5. hydrogenase (ubiquinone-8: 2 protons)
   Hydrogen [cytosol] + 2 H+ [cytosol] + Ubiquinone-8 [cytosol] => 2 H+ [extracellular space] + Ubiquinol-8 [cytosol]
   Genes: Aeromonas_bestiarum_S12_bc12__testmultiplegenomes.RAST.CDS.2447 and (Aeromonas_bestiarum_S12_bc12__testmultiplegenomes.RAST.CDS.2693 or Aeromonas_bestiarum_S12_bc12__testmultiplegenomes.RAST.CDS.602) and Aeromonas_bestiarum_S12_bc12__testmultiplegenomes.RAST.CDS.2445 and Aeromonas_bestiarum_S12_bc12__testmultiplegenomes.RAST.CDS.2446 and Aeromonas_bestiarum_S12_bc12__testmultiplegenomes.RAST.CDS.2444

6. NADH dehydrogenase (ubiquinone-8 )
   H+ + NADH + Ubiquinone-8 => NAD+ + Ubiquinol-8  (cytosol)
   Genes: (Aeromonas_bestiarum_S12_bc12__testmultiplegenomes.RAST.CDS.1747 or Aeromonas_bestiarum_S12_bc12__testmultiplegenomes.RAST.CDS.142) or Aeromonas_bestiarum_S12_bc12__testmultiplegenomes.RAST.CDS.3749 or Aeromonas_bestiarum_S12_bc12__testmultiplegenomes.RAST.CDS.624

7. NADH dehydrogenase (ubiquinone-8 & 3.5 protons), EC 1.6.5.3
   4.5 H+ [cytosol] + NADH [cytosol] + Ubiquinone-8 [cytosol] => 3.5 H+ [extracellular space] + NAD+ [cytosol] + Ubiquinol-8 [cytosol]
   Genes: Aeromonas_bestiarum_S12_bc12__testmultiplegenomes.RAST.CDS.2524 and Aeromonas_bestiarum_S12_bc12__testmultiplegenomes.RAST.CDS.2534 and Aeromonas_bestiarum_S12_bc12__testmultiplegenomes.RAST.CDS.2525 and Aeromonas_bestiarum_S12_bc12__testmultiplegenomes.RAST.CDS.2529 and Aeromonas_bestiarum_S12_bc12__testmultiplegenomes.RAST.CDS.2535 and Aeromonas_bestiarum_S12_bc12__testmultiplegenomes.RAST.CDS.2528 and Aeromonas_bestiarum_S12_bc12__testmultiplegenomes.RAST.CDS.2533 and Aeromonas_bestiarum_S12_bc12__testmultiplegenomes.RAST.CDS.2526 and Aeromonas_bestiarum_S12_bc12__testmultiplegenomes.RAST.CDS.2530 and Aeromonas_bestiarum_S12_bc12__testmultiplegenomes.RAST.CDS.2526 and Aeromonas_bestiarum_S12_bc12__testmultiplegenomes.RAST.CDS.2527 and Aeromonas_bestiarum_S12_bc12__testmultiplegenomes.RAST.CDS.2531 and (Aeromonas_bestiarum_S12_bc12__testmultiplegenomes.RAST.CDS.2538 or Aeromonas_bestiarum_S12_bc12__testmultiplegenomes.RAST.CDS.2536) and Aeromonas_bestiarum_S12_bc12__testmultiplegenomes.RAST.CDS.2532

8. NADH dehydrogenase (demethylmenaquinone-8 & 0 protons)
   2-Demethylmenaquinone 8 + H+ + NADH => 2-Demethylmenaquinol 8 + NAD+  (cytosol)
   Genes: Aeromonas_bestiarum_S12_bc12__testmultiplegenomes.RAST.CDS.142 or Aeromonas_bestiarum_S12_bc12__testmultiplegenomes.RAST.CDS.1747

9. Nitrate reductase (Ubiquinol-8)
   2 H+ [cytosol] + Nitrate [cytosol] + Ubiquinol-8 [cytosol] => H2O [cytosol] + 2 H+ [extracellular space] + Nitrite [cytosol] + Ubiquinone-8 [cytosol]
   Genes: (Aeromonas_bestiarum_S12_bc12__testmultiplegenomes.RAST.CDS.2750 and Aeromonas_bestiarum_S12_bc12__testmultiplegenomes.RAST.CDS.2752 and Aeromonas_bestiarum_S12_bc12__testmultiplegenomes.RAST.CDS.2749 and Aeromonas_bestiarum_S12_bc12__testmultiplegenomes.RAST.CDS.2751) or Aeromonas_bestiarum_S12_bc12__testmultiplegenomes.RAST.CDS.844

10. nitrite Reductase (NADH), EC 1.7.1.15, 1.7.1.4
   5 H+ + 3 NADH + Nitrite => 2 H2O + 3 NAD+ + Ammonium  (cytosol)
   Genes: (Aeromonas_bestiarum_S12_bc12__testmultiplegenomes.RAST.CDS.851 or Aeromonas_bestiarum_S12_bc12__testmultiplegenomes.RAST.CDS.90) and Aeromonas_bestiarum_S12_bc12__testmultiplegenomes.RAST.CDS.844 and (Aeromonas_bestiarum_S12_bc12__testmultiplegenomes.RAST.CDS.850 or Aeromonas_bestiarum_S12_bc12__testmultiplegenomes.RAST.CDS.91)

11. Nitrite reductase (NADP), EC 1.7.1.4
   5 H+ + 3 NADPH + Nitrite => 2 H2O + 3 NADP+ + Ammonium  (cytosol)
   Genes: (Aeromonas_bestiarum_S12_bc12__testmultiplegenomes.RAST.CDS.851 or Aeromonas_bestiarum_S12_bc12__testmultiplegenomes.RAST.CDS.90) or (Aeromonas_bestiarum_S12_bc12__testmultiplegenomes.RAST.CDS.850 or Aeromonas_bestiarum_S12_bc12__testmultiplegenomes.RAST.CDS.91)

12. Cytochrome c nitrite reductase
   6 Ferricytochrome c + 2 H2O + Ammonium <=> 6 Ferrocytochrome C + 8 H+ + Nitrite  (cytosol)
   Genes: Aeromonas_bestiarum_S12_bc12__testmultiplegenomes.RAST.CDS.1937

13. polyphosphate kinase
   ATP + Diphosphate => ADP + triphosphate(5-)  (cytosol)
   Genes: Aeromonas_bestiarum_S12_bc12__testmultiplegenomes.RAST.CDS.1427

14. polyphosphate kinase
   ATP + phosphate <=> ADP + Diphosphate  (cytosol)
   Genes: Aeromonas_bestiarum_S12_bc12__testmultiplegenomes.RAST.CDS.1427

15. NADH dehydrogenase (menaquinone-8 & 0 protons)
   H+ + Menaquinone 8 + NADH => Menaquinol 8 + NAD+  (cytosol)
   Genes: Aeromonas_bestiarum_S12_bc12__testmultiplegenomes.RAST.CDS.142 or Aeromonas_bestiarum_S12_bc12__testmultiplegenomes.RAST.CDS.1747

16. Nitrate reductase (Menaquinol-8)
   2 H+ [cytosol] + Menaquinol 8 [cytosol] + Nitrate [cytosol] => H2O [cytosol] + 2 H+ [extracellular space] + Menaquinone 8 [cytosol] + Nitrite [cytosol]
   Genes: Aeromonas_bestiarum_S12_bc12__testmultiplegenomes.RAST.CDS.844 or (Aeromonas_bestiarum_S12_bc12__testmultiplegenomes.RAST.CDS.91 or Aeromonas_bestiarum_S12_bc12__testmultiplegenomes.RAST.CDS.850)

17. bio1
   0.00280616 10-Formyltetrahydrofolate + 0.00280616 2-Demethylmenaquinone 8 + 0.00280616 5-Methyltetrahydrofolate + 0.00280616 acyl carrier protein + 0.0250106 Peptidoglycan polymer (n subunits) + 0.00280616 Adenosylcobalamin + 0.427934 L-alanine + 0.00280616 S-Adenosyl-L-methionine + 0.246697 L-arginine + 0.200831 L-asparagine + 0.200831 L-aspartate + 40.1102 ATP + 0.00280616 Biotin + 0.00280616 calcium(2+) + 0.00280616 Chloride + 0.0311453 cardiolipin (tetraoctadecanoyl, n-C18:0) + 0.00280616 CoA + 0.00280616 Co2+ + 0.0250106 core oligosaccharide lipid A + 0.0841036 CTP + 0.00280616 Cu2+ + 0.0761465 L-cysteine + 0.0127511 dATP + 0.0192869 dCTP + 0.0192869 dGTP + DNA replication + 0.0127511 dTTP + 0.00280616 FAD + 0.00280616 Fe2+ + 0.00280616 Fe3+ + 0.00280616 FMN + 0.219088 L-glutamine + 0.219088 L-glutamate + 0.50987 Glycine + 0.00280616 Reduced glutathione + 0.135407 GTP + 35.5403 H2O + 0.0792636 L-histidine + 0.241799 L-isoleucine + 0.00280616 potassium + 0.375389 L-leucine + 0.285438 L-lysine + 0.127801 L-methionine + 0.00280616 magnesium + 0.00280616 Mn2+ + 0.00280616 Menaquinone 8 + 0.00280616 NAD+ + 0.00280616 NADP+ + 0.0311453 phosphatidylethanolamine (dioctadecanoyl, n-C18:0) + 0.0311453 Phosphatidylglycerol (dioctadecanoyl, n-C18:0) + 0.154519 L-phenylalanine + 0.00280616 Protoheme + 0.184355 L-proline + Protein biosynthesis + 0.00280616 Putrescine + 0.00280616 Pyridoxal 5-phosphate + 0.00280616 Ubiquinone-8 + 0.00280616 Riboflavin + RNA transcription + 0.179456 L-serine + 0.00280616 Siroheme + 0.00280616 sulfate + 0.00280616 Spermidine + 0.00280616 5,6,7,8-Tetrahydrofolate + 0.00280616 Thiamine diphosphate + 0.211073 L-threonine + 0.0472019 L-tryptophan + 0.120677 L-tyrosine + 0.00280616 UDP-N-acetyl-alpha-D-glucosamine(2-) + 0.0250106 Undecaprenyl diphosphate + 0.0908319 UTP + 0.352233 L-valine + 0.00280616 Zinc => 0.0250106 Peptidoglycan polymer (n-1 subunits) + 40 ADP + 0.00280616 apoprotein + Produced biomass + 0.00280616 Cobinamide + 0.00280616 5,6-Dimethylbenzimidazole + 40 H+ + 39.9972 phosphate + 0.484594 Diphosphate  (cytosol)

18. Trimethylamine N-oxide reductase (menaquinol 8)
   H+ + Menaquinol 8 + Trimethylamine N-oxide => H2O + Menaquinone 8 + trimethylamine  (cytosol)
   Genes: Aeromonas_bestiarum_S12_bc12__testmultiplegenomes.RAST.CDS.169 or Aeromonas_bestiarum_S12_bc12__testmultiplegenomes.RAST.CDS.168